A KEGG organism pathway
Organism: Carnobacterium maltaromaticum (Prokaryotes > Bacteria > Bacilli > Carnobacterium)
The steps and any description are KEGG's general ones. This genome's genes are matched to them by orthology.

## Reactions
- Chloroacetic acid => Glycolate. Chloroacetic acid + H2O <=> Glycolate + Hydrochloric acid (R05287, EC 3.8.1.2). Catalysed by 2-haloacid dehalogenase: yfnB (BN424_726).
- 4-Chlorocatechol => 5-Chloro-2-hydroxymuconic semialdehyde. 4-Chlorocatechol + Oxygen <=> 5-Chloro-2-hydroxymuconic semialdehyde (R05406, EC 1.13.11.2). Catalysed by catechol 2,3-dioxygenase: BN424_770.

Name of this pathway: Chlorocyclohexane and chlorobenzene degradation - Carnobacterium maltaromaticum
KEGG pathway cml00361
Class: Metabolism > Xenobiotics biodegradation and metabolism
